Protein lipoylation via endogenous pathway in Tenacibaculum piscium

Class: Protein modification. Proteins placed by automatic annotation (unreviewed entries).

Sub-pathway: protein N(6)-(lipoyl)lysine from octanoyl-[acyl-carrier-protein]
Step 1 of 2: lipoyl(octanoyl) transferase (EC 2.3.1.181). Genes: lipB (TNO020_440180, A0A2H1YIS1)
  octanoyl-[ACP] + L-lysyl-[protein] = N(6)-octanoyl-L-lysyl-[protein] + holo-[ACP] + H(+) [RHEA:17665]
Step 2 of 2: lipoyl synthase (EC 2.8.1.8). Genes: lipA (TNO020_20215, A0A2H1YGC4)
  [[Fe-S] cluster scaffold protein carrying a second [4Fe-4S](2+) cluster] + N(6)-octanoyl-L-lysyl-[protein] + 2 oxidized [2Fe-2S]-[ferredoxin] + 2 S-adenosyl-L-methionine + 4 H(+) = [[Fe-S] cluster scaffold protein] + N(6)-[(R)-dihydrolipoyl]-L-lysyl-[protein] + 4 Fe(3+) + 2 hydrogen sulfide + 2 5'-deoxyadenosine + 2 L-methionine + 2 reduced [2Fe-2S]-[ferredoxin] [RHEA:16585]
